L-histidine biosynthesis in Roseinatronobacter thiooxidans

Class: Amino-acid biosynthesis. Proteins placed by automatic annotation (unreviewed entries).

Sub-pathway: L-histidine from 5-phospho-alpha-D-ribose 1-diphosphate
Step 1 of 9: ATP phosphoribosyltransferase (EC 2.4.2.17). Genes: LY56_02968 (A0A2W7PYN0)
  1-(5-phospho-beta-D-ribosyl)-ATP + diphosphate = 5-phospho-alpha-D-ribose 1-diphosphate + ATP [RHEA:18473]
Step 2 of 9: phosphoribosyl-ATP diphosphatase (EC 3.6.1.31). Genes: hisE (LY56_02297, A0A2W7QUB2)
  1-(5-phospho-beta-D-ribosyl)-ATP + H2O = 1-(5-phospho-beta-D-ribosyl)-5'-AMP + diphosphate + H(+) [RHEA:22828]
Step 3 of 9: phosphoribosyl-AMP cyclohydrolase (EC 3.5.4.19); phosphoribosyl-ATP diphosphatase (EC 3.6.1.31). Genes: hisI (LY56_00133, A0A2W7RBE1)
  1-(5-phospho-beta-D-ribosyl)-5'-AMP + H2O = 1-(5-phospho-beta-D-ribosyl)-5-[(5-phospho-beta-D-ribosylamino)methylideneamino]imidazole-4-carboxamide [RHEA:20049]
  1-(5-phospho-beta-D-ribosyl)-ATP + H2O = 1-(5-phospho-beta-D-ribosyl)-5'-AMP + diphosphate + H(+) [RHEA:22828]
Step 4 of 9: 1-(5-phosphoribosyl)-5-[(5-phosphoribosylamino)methylideneamino]imidazole-4-carboxamide isomerase (EC 5.3.1.16). Genes: hisA (LY56_00853, A0A2W7QY55)
  1-(5-phospho-beta-D-ribosyl)-5-[(5-phospho-beta-D-ribosylamino)methylideneamino]imidazole-4-carboxamide = 5-[(5-phospho-1-deoxy-D-ribulos-1-ylimino)methylamino]-1-(5-phospho-beta-D-ribosyl)imidazole-4-carboxamide [RHEA:15469]
Step 5 of 9: imidazole glycerol-phosphate synthase (EC 4.3.2.10). Genes: hisF (LY56_02296, A0A2W7Q0B2)
  5-[(5-phospho-1-deoxy-D-ribulos-1-ylimino)methylamino]-1-(5-phospho-beta-D-ribosyl)imidazole-4-carboxamide + L-glutamine = D-erythro-1-(imidazol-4-yl)glycerol 3-phosphate + 5-amino-1-(5-phospho-beta-D-ribosyl)imidazole-4-carboxamide + L-glutamate + H(+) [RHEA:24793]
Step 5 of 9: imidazole glycerol-phosphate synthase (EC 4.3.2.10); glutaminase (EC 3.5.1.2). Genes: hisH (LY56_00205, A0A2W7QWJ4)
  5-[(5-phospho-1-deoxy-D-ribulos-1-ylimino)methylamino]-1-(5-phospho-beta-D-ribosyl)imidazole-4-carboxamide + L-glutamine = D-erythro-1-(imidazol-4-yl)glycerol 3-phosphate + 5-amino-1-(5-phospho-beta-D-ribosyl)imidazole-4-carboxamide + L-glutamate + H(+) [RHEA:24793]
  L-glutamine + H2O = L-glutamate + NH4(+) [RHEA:15889]
Step 6 of 9: imidazoleglycerol-phosphate dehydratase (EC 4.2.1.19). Genes: hisB (LY56_00204, A0A2W7QL76)
  D-erythro-1-(imidazol-4-yl)glycerol 3-phosphate = 3-(imidazol-4-yl)-2-oxopropyl phosphate + H2O [RHEA:11040]
Step 7 of 9: histidinol-phosphate transaminase (EC 2.6.1.9). Genes: hisC (LY56_01531, A0A2W7QB86)
  L-histidinol phosphate + 2-oxoglutarate = 3-(imidazol-4-yl)-2-oxopropyl phosphate + L-glutamate [RHEA:23744]
Step 9 of 9: histidinol dehydrogenase (EC 1.1.1.23). Genes: hisD (LY56_02979, A0A2W7PRR1)
  L-histidinol + 2 NAD(+) + H2O = L-histidine + 2 NADH + 3 H(+) [RHEA:20641]
